UDP-alpha-D-glucuronate biosynthesis in Amycolatopsis thailandensis

Class: Nucleotide-sugar biosynthesis. Proteins placed by automatic annotation (unreviewed entries).

Sub-pathway: UDP-alpha-D-glucuronate from UDP-alpha-D-glucose
Step 1 of 1: UDP-glucose 6-dehydrogenase (EC 1.1.1.22). Genes: CFP71_30145 (A0A229RRR7), CFP71_15705 (A0A229SB36), CFP71_09015 (A0A229SER0), CFP71_07070 (A0A229SFG9)
  UDP-alpha-D-glucose + 2 NAD(+) + H2O = UDP-alpha-D-glucuronate + 2 NADH + 3 H(+) [RHEA:23596]
